Cellulose degradation in Rhodotorula toruloides

Class: Glycan metabolism. Proteins placed by automatic annotation (unreviewed entries).

Other members. Genes: FGENESH: predicted gene_3.652 (BN2166_0022010, A0A0K3CCS5), FGENESH: predicted gene_9.392 (BN2166_0050460, A0A0K3CL52), FGENESH: predicted gene_9.393 (BN2166_0050470, A0A0K3CPS2)
